A KEGG organism pathway
Organism: Moschus berezovskii (Chinese forest musk deer) (Eukaryotes > Animals > Mammals > Artiodactyla)
Projected from a reference pathway through KEGG orthologs, so not all of it need apply to this organism.

Interactions and regulation (reference wiring, genes placed by orthology)
Retinoate/9-cis-Retinoic acid has lost its interaction with the complex of RXRA/RXRB/RXRG + RARB.
BCL2 inhibits BAX.
TP53 has lost its interaction with CDKN1A, GADD45A/GADD45B, BAX, BAK1, DDB2 and POLK.
CYCS/129536239 [CYC]/129538389 [CYC] has lost its interaction with CASP9.
CASP9 has lost its interaction with CASP3.
APAF1 has lost its interaction with CASP9.
E2F1 group (E2F1, E2F2, E2F3, 129559972 [transcription factor E2F3]) dissociates from RB1.
The complex of MAX + MYC induces expression of the complex of CDK4/CDK6 + CCND1 and CKS1B.
The complex of MAX + MYC inhibits ZBTB17.
ZBTB17 induces expression of CDKN2B.
CDKN2B inhibits the complex of CDK4/CDK6 + CCND1.
The complex of CDK4/CDK6 + CCND1 phosphorylates RB1.
CKS1B activates SKP2/129550007 [SKP2].
SKP2/129550007 [SKP2] inhibits CDKN1B.
CDKN1B inhibits the complex of CCNE1/CCNE2 + CDK2/129551017 [CDK2]/129562125 [CDK2].
The complex of CCNE1/CCNE2 + CDK2/129551017 [CDK2]/129562125 [CDK2] phosphorylates RB1.
LAMC1 group (LAMC1, LAMB1, LAMA1, LAMA2, FN1, COL4A4, COL4A3, COL4A2, COL4A1, COL4A6, COL4A5, LAMA3, LAMA5, LAMA4, LAMB2, LAMB3, LAMB4, LAMC2, LAMC3, 129547527 [LAMB2]) activates the complex of ITGB1 + ITGA2B group (ITGA2B, ITGA2, ITGA3, ITGA6, ITGAV).
The complex of ITGB1 + ITGA2B group activates PTK2.
PTK2 activates PIK3CB group (PIK3CB, PIK3CD, PIK3R3, PIK3R1, PIK3R2).
PIK3CB group is linked to AKT2/AKT1/AKT3 via Phosphatidylinositol-3,4,5-trisphosphate.
AKT2/AKT1/AKT3 activates CHUK/IKBKB/IKBKG by phosphorylation.
CHUK/IKBKB/IKBKG phosphorylates NFKBIA.
NFKBIA dissociates from NFKB1/RELA.
NFKB1/RELA induces expression of CCND1, BIRC2 group (BIRC2, BIRC3, XIAP, BIRC7, 129564389 [BIRC2_3]), BCL2L1/129538419 [BCL2L1], TRAF1 group (TRAF1, TRAF2, TRAF3, TRAF6, TRAF4, TRAF5), PTGS2 and NOS2.
PTEN has lost its interaction with Phosphatidylinositol-3,4,5-trisphosphate.

Genes
PIK3CB (129547146): phosphatidylinositol 4,5-bisphosphate 3-kinase catalytic subunit beta isoform isoform X1 [K00922; EC 2.7.1.153]
PIK3CD (129551508): phosphatidylinositol 4,5-bisphosphate 3-kinase catalytic subunit delta isoform isoform X1 [K00922; EC 2.7.1.153]
PTEN (129555578): phosphatidylinositol 3,4,5-trisphosphate 3-phosphatase and dual-specificity protein phosphatase PTEN [K01110; EC 3.1.3.16, 3.1.3.48, 3.1.3.67]
APAF1 (129535887): apoptotic protease-activating factor 1 isoform X1 [K02084]
CDK4 (129536501): cyclin-dependent kinase 4 [K02089; EC 2.7.11.22]
CDK6 (129552220): cyclin-dependent kinase 6 [K02091; EC 2.7.11.22]
BAX (129546572): apoptosis regulator BAX isoform X1 [K02159]
BCL2 (129549902): apoptosis regulator Bcl-2 isoform X1 [K02161]
CASP3 (129549305): caspase-3 [K02187; EC 3.4.22.56]
CDK2 (129536910): cyclin-dependent kinase 2 isoform X1 [K02206; EC 2.7.11.22]
129551017: cyclin-dependent kinase 2-like [K02206; EC 2.7.11.22]
129562125: cyclin-dependent kinase 2-like [K02206; EC 2.7.11.22]
CKS1B (129541492): cyclin-dependent kinase regulatory subunit CKS1 [K02219]
NFKB1 (129562101): nuclear factor NF-kappa-B p105 subunit isoform X1 [K02580]
PIK3R3 (129540801): phosphatidylinositol 3-kinase regulatory subunit gamma isoform X1 [K02649]
PIK3R1 (129553207): phosphatidylinositol 3-kinase regulatory subunit alpha [K02649]
PIK3R2 (129559156): phosphatidylinositol 3-kinase regulatory subunit beta [K02649]
TRAF1 (129557215): TNF receptor-associated factor 1 isoform X1 [K03172]
TRAF2 (129539173): TNF receptor-associated factor 2 isoform X1 [K03173; EC 2.3.2.27]
TRAF3 (129550678): TNF receptor-associated factor 3 [K03174]
TRAF6 (129554762): TNF receptor-associated factor 6 [K03175; EC 2.3.2.27]
POLK (129562835): DNA polymerase kappa isoform X1 [K03511; EC 2.7.7.7]
129550007: F-box and leucine-rich repeat protein 1 (S-phase kinase-associated protein 2) [K03875]
SKP2 (129553317): S-phase kinase-associated protein 2 isoform X1 [K03875]
MYC (129560340): myc proto-oncogene protein [K04377]
CASP9 (129551377): caspase-9 [K04399; EC 3.4.22.62]
GADD45A (129541549): growth arrest and DNA damage-inducible protein GADD45 alpha [K04402]
GADD45B (129558359): growth arrest and DNA damage-inducible protein GADD45 beta [K04402]
TP53 (129543141): cellular tumor antigen p53 [K04451]
MAX (129562905): protein max isoform X1 [K04453]
AKT2 (129546814): RAC-beta serine/threonine-protein kinase [K04456; EC 2.7.11.1]
AKT1 (129550706): RAC-alpha serine/threonine-protein kinase [K04456; EC 2.7.11.1]
AKT3 (129551602): RAC-gamma serine/threonine-protein kinase isoform X1 [K04456; EC 2.7.11.1]
CHUK (129555451): inhibitor of nuclear factor kappa-B kinase subunit alpha isoform X1 [K04467; EC 2.7.11.10]
CCND1 (129548664): G1/S-specific cyclin-D1 [K04503]
129538419: Bcl-2-like 1 (apoptosis regulator Bcl-X) [K04570]
BCL2L1 (129562040): bcl-2-like protein 1 [K04570]
CDKN2B (129557537): cyclin-dependent kinase 4 inhibitor B [K04685]
XIAP (129564296): E3 ubiquitin-protein ligase XIAP [K04725; EC 2.3.2.27]
NFKBIA (129550521): NF-kappa-B inhibitor alpha [K04734]
RELA (129548767): transcription factor p65 [K04735]
LAMC1 (129551306): laminin subunit gamma-1 [K05635]
LAMB1 (129552404): laminin subunit beta-1 [K05636]
LAMA1 (129549633): LOW QUALITY PROTEIN: laminin subunit alpha-1 [K05637]
LAMA2 (129561261): laminin subunit alpha-2 [K05637]
FN1 (129537610): fibronectin isoform X1 [K05717]
ITGB1 (129557511): integrin beta-1 isoform X1 [K05719]
PTK2 (129559901): focal adhesion kinase 1 isoform X1 [K05725; EC 2.7.10.2]
COL4A4 (129538374): collagen alpha-4(IV) chain isoform X1 [K06237]
COL4A3 (129538376): collagen alpha-3(IV) chain isoform X1 [K06237]
COL4A2 (129556509): collagen alpha-2(IV) chain [K06237]
COL4A1 (129556510): collagen alpha-1(IV) chain [K06237]
COL4A6 (129564249): collagen alpha-6(IV) chain isoform X1 [K06237]
COL4A5 (129564349): collagen alpha-5(IV) chain [K06237]
LAMA3 (129549727): LOW QUALITY PROTEIN: laminin subunit alpha-3 [K06240]
LAMA5 (129561272): laminin subunit alpha-5 isoform X1 [K06240]
LAMA4 (129560680): laminin subunit alpha-4 isoform X1 [K06241]
129547527: laminin, beta 2 [K06243]
LAMB2 (129547827): laminin subunit beta-2 isoform X1 [K06243]
LAMB3 (129551233): laminin subunit beta-3 [K06244]
LAMB4 (129552406): LOW QUALITY PROTEIN: laminin subunit beta-4 [K06245]
LAMC2 (129551301): laminin subunit gamma-2 isoform X1 [K06246]
LAMC3 (129539573): laminin subunit gamma-3 isoform X1 [K06247]
ITGA2B (129544490): integrin alpha-IIb isoform X1 [K06476]
ITGA2 (129553269): integrin alpha-2 isoform X1 [K06481]
ITGA3 (129544270): integrin alpha-3 [K06482]
ITGA6 (129538654): integrin alpha-6 isoform X1 [K06485]
ITGAV (129538673): integrin alpha-V isoform X1 [K06487]
RB1 (129556262): retinoblastoma-associated protein [K06618]
E2F3 (129543202): transcription factor E2F3 isoform X1 [K06620]
129559972: LOW QUALITY PROTEIN: transcription factor E2F3-like [K06620]
CDKN1B (129536837): cyclin-dependent kinase inhibitor 1B [K06624]
CDKN1A (129543530): cyclin-dependent kinase inhibitor 1 [K06625]
CCNE1 (129546919): G1/S-specific cyclin-E1 isoform X1 [K06626]
CCNE2 (129560436): G1/S-specific cyclin-E2 isoform X1 [K06626]
IKBKB (129549430): inhibitor of nuclear factor kappa-B kinase subunit beta [K07209; EC 2.7.11.10]
IKBKG (129564146): NF-kappa-B essential modulator isoform X1 [K07210]
RXRA (129538974): retinoic acid receptor RXR-alpha isoform X1 [K08524]
RXRB (129543407): retinoic acid receptor RXR-beta isoform X1 [K08525]
RXRG (129541175): retinoic acid receptor RXR-gamma isoform X1 [K08526]
RARB (129549455): retinoic acid receptor beta isoform X1 [K08528]
129536239: cytochrome c [K08738]
129538389: cytochrome c [K08738]
CYCS (129552526): cytochrome c [K08738]
E2F2 (129538357): transcription factor E2F2 isoform X1 [K09389]
TRAF4 (129540764): TNF receptor-associated factor 4 [K09848]
TRAF5 (129551247): TNF receptor-associated factor 5 isoform X1 [K09849]
DDB2 (129554816): DNA damage-binding protein 2 isoform X1 [K10140]
ZBTB17 (129551389): zinc finger and BTB domain-containing protein 17 [K10500]
PTGS2 (129551280): prostaglandin G/H synthase 2 [K11987; EC 1.14.99.1]
NOS2 (129540556): nitric oxide synthase, inducible isoform X1 [K13241; EC 1.14.13.39]
BAK1 (129543626): bcl-2 homologous antagonist/killer isoform X1 [K14021]
BIRC2 (129554248): baculoviral IAP repeat-containing protein 2/3 [K16060]
BIRC3 (129554250): baculoviral IAP repeat-containing protein 3 [K16060]
129564389: baculoviral IAP repeat-containing protein 2/3 [K16060]
BIRC7 (129554810): baculoviral IAP repeat-containing protein 7 [K16061]
E2F1 (129562499): transcription factor E2F1 [K17454]

Name of this pathway: Small cell lung cancer - Moschus berezovskii (Chinese forest musk deer)
KEGG pathway mbez05222
Class: Human Diseases > Cancer: specific types
